A KEGG organism pathway
Organism: Sanguibacter biliveldensis (Prokaryotes > Bacteria > Actinomycetota > Sanguibacter)
Projected from a reference pathway through KEGG orthologs, so not all of it need apply to this organism.
Only part of this genome's gene assignments is listed here.

## Reaction sequence 1
1) D-Fructose 6-phosphate <=> D-Mannose 6-phosphate. D-Mannose 6-phosphate <=> D-Fructose 6-phosphate (R00772, EC 5.3.1.8). Catalysed by mannose-6-phosphate isomerase: manA (SANBI_003017).
2) D-Mannose 6-phosphate <=> D-Mannose 1-phosphate (R01818, EC 5.4.2.8). Catalysed by phosphomannomutase: SANBI_000899, SANBI_002500.
3) D-Mannose 1-phosphate => GDP-mannose. GTP + D-Mannose 1-phosphate <=> Diphosphate + GDP-mannose (R00885, EC 2.7.7.13). Catalysed by mannose-1-phosphate guanylyltransferase: SANBI_002523.

## Further reactions
  D-Fructose => D-Fructose 6-phosphate. ATP + D-Fructose <=> ADP + D-Fructose 6-phosphate (R00760, EC 2.7.1.4). Catalysed by fructokinase: SANBI_000289, SANBI_002600.
  D-Fructose 6-phosphate => D-Fructose 1,6-bisphosphate. ATP + D-Fructose 6-phosphate <=> ADP + D-Fructose 1,6-bisphosphate (R00756, EC 2.7.1.11). Catalysed by ATP-dependent phosphofructokinase / diphosphate-dependent phosphofructokinase: SANBI_001983.
  D-Fructose 6-phosphate <=> D-Fructose 1,6-bisphosphate. Diphosphate + D-Fructose 6-phosphate <=> Orthophosphate + D-Fructose 1,6-bisphosphate (R00764, EC 2.7.1.90). Catalysed by diphosphate-dependent phosphofructokinase: SANBI_001507; ATP-dependent phosphofructokinase / diphosphate-dependent phosphofructokinase: SANBI_001983.
  D-Fructose 1,6-bisphosphate <=> D-Glyceraldehyde 3-phosphate. D-Fructose 1,6-bisphosphate <=> Glycerone phosphate + D-Glyceraldehyde 3-phosphate (R01068, EC 4.1.2.13). Catalysed by fructose-bisphosphate aldolase, class II: SANBI_000192, SANBI_000285, fbaA (SANBI_003434).
  D-Glyceraldehyde 3-phosphate <=> Glycerone phosphate (R01015, EC 5.3.1.1). Catalysed by triosephosphate isomerase (TIM): tpiA (SANBI_001963).
  D-Fructose 1-phosphate <=> Glycerone phosphate + D-Glyceraldehyde (R02568, EC 4.1.2.13). Catalysed by fructose-bisphosphate aldolase, class II: SANBI_000192, SANBI_000285, fbaA.
  D-Fructose 1-phosphate => D-Fructose 1,6-bisphosphate. ATP + D-Fructose 1-phosphate <=> ADP + D-Fructose 1,6-bisphosphate (R13203, EC 2.7.1.56). Catalysed by 1-phosphofructokinase: SANBI_002830.
  D-Fructose => D-Fructose 1-phosphate. Protein N(pi)-phospho-L-histidine + D-Fructose <=> Protein histidine + D-Fructose 1-phosphate (R03232, EC 2.7.1.202). Catalysed by fructose PTS system EIIA component: SANBI_002829; fructose PTS system EIIBC or EIIC component: SANBI_002828.
  Fructan => D-Fructose. Fructan(n+1) + H2O <=> D-Fructose + Fructan(n) (R00879, EC 3.2.1.80). Catalysed by fructan beta-fructosidase: SANBI_000941, SANBI_001192.
  L-Rhamnose <=> L-Rhamnulose (R02437, EC 5.3.1.14). Catalysed by L-rhamnose isomerase / sugar isomerase: rhaI (SANBI_000581).
  L-Rhamnulose => L-Rhamnulose 1-phosphate. ATP + L-Rhamnulose <=> ADP + L-Rhamnulose 1-phosphate (R03014, EC 2.7.1.5). Catalysed by rhamnulokinase: SANBI_000583.
  D-Sorbitol <=> D-Fructose. D-Sorbitol + NAD+ <=> D-Fructose + NADH + H+ (R00875, EC 1.1.1.14). Catalysed by L-iditol 2-dehydrogenase: SANBI_003139.
  alpha-D-Glucose <=> D-Fructose (R00878, EC 5.3.1.5). Catalysed by xylose isomerase: xylA (SANBI_000615).
  D-Sorbitol => alpha-D-Glucose. D-Sorbitol + Oxygen <=> alpha-D-Glucose + Hydrogen peroxide (R11620, EC 1.1.3.41). Catalysed by alditol oxidase: SANBI_003487.
  L-Fuculose 1-phosphate => (S)-Lactaldehyde + Glycerone phosphate. L-Fuculose 1-phosphate <=> Glycerone phosphate + (S)-Lactaldehyde (R02262, EC 4.1.2.17). Catalysed by L-fuculose-phosphate aldolase: SANBI_000606.
  D-Allose 6-phosphate <=> D-Allulose 6-phosphate (R09030, EC 5.3.1.6). Catalysed by ribose 5-phosphate isomerase B: SANBI_002325, SANBI_002411.
  L-Fucose => L-Fucono-1,5-lactone. L-Fucose + NAD+ <=> L-Fucono-1,5-lactone + NADH + H+ (R08926, EC 1.1.1.122). Catalysed by D-threo-aldose 1-dehydrogenase: SANBI_000523.
  D-Mannitol 1-phosphate <=> Mannitol. D-Mannitol 1-phosphate + H2O <=> Mannitol + Orthophosphate (R02167, EC 3.1.3.22). Catalysed by mannitol-1-/sugar-/sorbitol-6-phosphatase: SANBI_003205.
  Mannitol => D-Mannitol 1-phosphate. Protein N(pi)-phospho-L-histidine + Mannitol <=> Protein histidine + D-Mannitol 1-phosphate (R02704, EC 2.7.1.197). Catalysed by mannitol PTS system EIICBA or EIICB component: SANBI_003138.

This pathway is Fructose and mannose metabolism - Sanguibacter biliveldensis.
KEGG pathway sbil00051
Class: Metabolism > Carbohydrate metabolism

## Modules complete in this genome
  GDP-Man biosynthesis, Fru-6P => GDP-Man (M01000)
